Gut microbiome atlas model msp_0024: Ubiquinone and other terpenoid-quinone biosynthesis
Organism: Hungatella effluvii (metagenomic species pangenome msp_0024)
17 reactions.
The model file names no subsystems; reactions are grouped by the subsystem or pathway that their identifiers have in BiGG, VMH, KEGG or MetaCyc, so a group may be only a fragment of its pathway.

1. L-Tyrosine:2-oxoglutarate aminotransferase (rxn00527), EC 2.6.1.1, 2.6.1.1, 2.6.1.9, 2.6.1.5, 2.6.1.57, 2.6.1.9
   2-Oxoglutarate + L-Tyrosine <=> L-Glutamate + p-hydroxyphenylpyruvate  (cytosol)

2. 4-Hydroxyphenylpyruvate:oxygen oxidoreductase (rxn01827), EC 1.13.11.27
   O2 + p-hydroxyphenylpyruvate => CO2 + Homogentisate  (cytosol)

3. Octaprenyl-hydroxybenzoate decarboxylase (rxn03393), EC 4.1.1.-
   H+ + 3-Octaprenyl-4-hydroxybenzoate => CO2 + 2-Octaprenylphenol  (cytosol)

4. 2-octaprenyl-6-hydroxyphenol methylase (rxn03395), EC 2.1.1.64
   S-Adenosyl-L-methionine + 2-Octaprenyl-6-hydroxyphenol => S-Adenosyl-homocysteine + H+ + 2-Octaprenyl-6-methoxyphenol  (cytosol)

5. 3-demethylubiquinone-9 3-o-methyltransferase (rxn11946), EC 2.1.1.64
   S-Adenosyl-L-methionine + 2-Octaprenyl-3-methyl-5-hydroxy-6-methoxy-1,4-benzoquinone <=> S-Adenosyl-homocysteine + Ubiquinone-8  (cytosol)

6. S-adenosyl-L-methionine:3-polyprenylcatechol 1-O-methyltransferase (rxn14029), EC 2.1.1.-
   S-Adenosyl-L-methionine + 3-Polyprenylcatechol <=> S-Adenosyl-homocysteine + 2-Polyprenyl-6-methoxyphenol  (cytosol)

7. rxn03397, EC 2.1.1.-
   S-Adenosyl-L-methionine + 2-Octaprenyl-6-methoxy-1,4-benzoquinone => S-Adenosyl-homocysteine + H+ + 2-Octaprenyl-3-methyl-6-methoxy-1,4-benzoquinone  (cytosol)

8. rxn04674, EC 2.1.1.-
   S-Adenosyl-L-methionine + Demethylphylloquinone => S-Adenosyl-homocysteine + H+ + Vitamin K1  (cytosol)

9. S-adenosyl-L-methionine:gamma-tocopherol 5-O-methyltransferase (rxn05004), EC 2.1.1.95
   S-Adenosyl-L-methionine + gamma-Tocopherol => S-Adenosyl-homocysteine + H+ + Vitamin E  (cytosol)

10. rxn05024, EC 4.1.3.36
   H+ + Succinylbenzoyl-CoA => H2O + 1,4-Dihydroxy-2-naphthoyl-CoA  (cytosol)

11. s-adenosylmethione:2-demethylmenaquinol methyltransferase (rxn06831), EC 2.1.1.-
   S-Adenosyl-L-methionine + H+ + 2dmmq7 => S-Adenosyl-homocysteine + mql7  (cytosol)

12. rxn07332, EC 2.1.1.-, 2.1.1.295
   S-Adenosyl-L-methionine + 2-Methyl-6-phytylquinol => S-Adenosyl-homocysteine + H+ + 2,3-Dimethyl-5-phytylquinol  (cytosol)

13. rxn07335, EC 2.1.1.95
   S-Adenosyl-L-methionine + delta-Tocopherol => S-Adenosyl-homocysteine + H+ + beta-Tocopherol  (cytosol)

14. rxn11642, EC 4.1.1.-
   CO2 + 2-Polyprenylphenol <=> H+ + 4-Hydroxy-3-polyprenylbenzoate  (cytosol)

15. 2-succinyl-5-enolpyruvyl-6-hydroxy-3-cyclohexene-1-carboxylate (rxn11702), EC 2.2.1.9
   2-Oxoglutarate + H+ + Isochorismate => CO2 + 2-Succinyl-5-enolpyruvyl-6-hydroxy-3-cyclohexene-1-carboxylate  (cytosol)

16. 2-succinyl-6-hydroxy-2,4-cyclohexadiene-1-carboxylate synthase (rxn11703), EC 4.2.99.20
   2-Succinyl-5-enolpyruvyl-6-hydroxy-3-cyclohexene-1-carboxylate => Pyruvate + SHCHC  (cytosol)

17. O-succinylbenzoate-CoA synthase (rxn02832), EC 4.2.1.-, 4.2.1.113
   SHCHC => H2O + Succinylbenzoate  (cytosol)